Pathway: Protein export - Rhizorhabdus dicambivorans
KEGG pathway rdi03060
Organism: Rhizorhabdus dicambivorans (Prokaryotes > Bacteria > Alphaproteobacteria > Rhizorhabdus)
The steps and any description are KEGG's general ones. This genome's genes are matched to them by orthology.
Class: Genetic Information Processing > Folding, sorting and degradation

[Genes]
* CMV14_08075: preprotein translocase subunit SecY [K03076]
* CMV14_03300: preprotein translocase subunit SecE [K03073]
* secG (CMV14_23320): preprotein translocase subunit SecG [K03075]
* secD (CMV14_20150): protein translocase subunit SecD [K03072]
* secF (CMV14_20155): protein translocase subunit SecF [K03074]
* yajC (CMV14_20145): preprotein translocase subunit YajC [K03210]
* CMV14_06135: membrane protein insertase YidC [K03217]
* CMV14_02545: preprotein translocase subunit SecA [K03070; EC 7.4.2.8]
* CMV14_22855: protein-export chaperone SecB [K03071]
* CMV14_02375: signal recognition particle protein [K03106; EC 3.6.5.4]
* ffs (CMV14_11270): signal recognition particle sRNA small type [K01983]
* CMV14_02290: signal recognition particle-docking protein FtsY [K03110]
* CMV14_21280: twin-arginine translocase TatA/TatE family subunit [K03116]
* tatB (CMV14_21285): twin-arginine translocase subunit TatB [K03117]
* tatC (CMV14_21290): twin-arginine translocase subunit TatC [K03118]
* lepB (CMV14_21555): signal peptidase I [K03100; EC 3.4.21.89]
* lspA (CMV14_23135): signal peptidase II [K03101; EC 3.4.23.36]
